Organism: Phaseolus vulgaris
Source: CommonbeanCyc enzyme list, placed on PMN pathways by enzyme name (computationally predicted pathway/genome database)

Reaction steps:
1. citrate + coenzyme A + ATP => oxaloacetate + acetyl-CoA + phosphate + ADP (EC 2.3.3.8)
   enzyme: ATP-citrate synthase, encoded by Phvul.005G043500, Phvul.002G064600, Phvul.003G114300, Phvul.001G222900, Phvul.006G118100

Genes (5): Phvul.005G043500, Phvul.002G064600, Phvul.003G114300, Phvul.001G222900, Phvul.006G118100

The pathway described above is: acetyl-CoA biosynthesis III (from citrate)

Identifier: PWY-5172
Pathway class: Acetyl-CoA Biosynthesis
Part of: superpathway of acetyl-CoA biosynthesis
Evidence in the reference record: computational

Summary (from the reference record of this pathway):
Acetyl-CoA is a central metabolite that plays important roles in many aspects of metabolism. In plants, like in animals, mitochondrial acetyl-CoA feeds into the TCA cycle for the generation of energy and reducing power. In the plastid, acetyl-CoA serves as a substrate for de novo fatty acid biosynthesis. In the plant cell cytosol, acetyl-CoA, its derivative malonyl-CoA to be precise, is a precursor for the synthesis of very long chain fatty acids and many secondary metabolites including flavonoids and terpenoids. The distinct pools of acetyl-CoA are generated via different biosynthetic routes in plants. The mitochondrial and plastid acetyl-CoA pools are derived from pyruvate by pyruvate dehydrogenase complex (see pathway pyruvate decarboxylation to acetyl CoA), whereas, the cytosolic pool is derived from citrate and ATP, catalyzed by ATP-citrate lyase. Besides plants, the pathway for acetyl-CoA biosynthesis from cirate, illustrated here, also occurs in vertebrates. In vertebrates, de novo fatty acid biosynthesis and cholesterol genesis are cytosolic processes. The acetyl-CoA synthesized from citrate in the cytosol feeds into these processes.
